L-arginine biosynthesis in Alkalispirochaeta alkalica

Class: Amino-acid biosynthesis. Proteins placed by automatic annotation (unreviewed entries).

Sub-pathway: N(2)-acetyl-L-ornithine from L-glutamate
Step 1 of 4: amino-acid N-acetyltransferase (EC 2.3.1.1). Genes: AU468_06340 (A0A2S4JRR4)
  L-glutamate + acetyl-CoA = N-acetyl-L-glutamate + CoA + H(+) [RHEA:24292]
Step 1 of 4: amino-acid N-acetyltransferase (EC 2.3.1.1); glutamate N-acetyltransferase (EC 2.3.1.35). Genes: argJ (AU468_04960, A0A2S4JVQ2)
  L-glutamate + acetyl-CoA = N-acetyl-L-glutamate + CoA + H(+) [RHEA:24292]
  N(2)-acetyl-L-ornithine + L-glutamate = N-acetyl-L-glutamate + L-ornithine [RHEA:15349]

Sub-pathway: carbamoyl phosphate from bicarbonate
Step 1 of 1: carbamoyl-phosphate synthase (glutamine-hydrolyzing) (EC 6.3.5.5). Genes: carA (AU468_00325, A0A2S4K1L7)
  hydrogencarbonate + L-glutamine + 2 ATP + H2O = carbamoyl phosphate + L-glutamate + 2 ADP + phosphate + 2 H(+) [RHEA:18633]
  L-glutamine + H2O = L-glutamate + NH4(+) [RHEA:15889]

Sub-pathway: L-arginine from L-ornithine and carbamoyl phosphate
Step 3 of 3: argininosuccinate lyase (EC 4.3.2.1). Genes: argH (AU468_13840, A0A2S4JFJ8)
  2-(N(omega)-L-arginino)succinate = fumarate + L-arginine [RHEA:24020]
